Organism: Thermovibrio ammonificans HB-1. Proteins placed by automatic annotation (unreviewed entries).

Sub-pathway: L-threonine from L-aspartate
Step 1 of 5: aspartate kinase (EC 2.7.2.4). Genes: Theam_0374 (E8T4T5)
  L-aspartate + ATP = 4-phospho-L-aspartate + ADP [RHEA:23776]
Step 2 of 5: aspartate-semialdehyde dehydrogenase (EC 1.2.1.11). Genes: asd (Theam_0349, E8T4R0)
  L-aspartate 4-semialdehyde + phosphate + NADP(+) = 4-phospho-L-aspartate + NADPH + H(+) [RHEA:24284]
Step 3 of 5: homoserine dehydrogenase (EC 1.1.1.3). Genes: Theam_0190 (E8T3V3)
  L-homoserine + NADP(+) = L-aspartate 4-semialdehyde + NADPH + H(+) [RHEA:15761]
Step 4 of 5: homoserine kinase (EC 2.7.1.39). Genes: thrB (Theam_1672, E8T5H4)
  L-homoserine + ATP = O-phospho-L-homoserine + ADP + H(+) [RHEA:13985]
Step 5 of 5: threonine synthase (EC 4.2.3.1). Genes: Theam_0181 (E8T3M3)
  O-phospho-L-homoserine + H2O = L-threonine + phosphate [RHEA:10840]

Pathway: L-threonine biosynthesis (amino-acid biosynthesis) in Thermovibrio ammonificans HB-1.
